L-arabinose degradation via L-ribulose in Flavobacterium hydrocarbonoxydans

Class: Carbohydrate degradation. Proteins placed by automatic annotation (unreviewed entries).

Sub-pathway: D-xylulose 5-phosphate from L-arabinose (bacterial route)
Step 1 of 3: L-arabinose isomerase (EC 5.3.1.4). Genes: araA (GON26_20615, A0A6I4NUK5)
  beta-L-arabinopyranose = L-ribulose [RHEA:14821]
Step 2 of 3: ribulokinase (EC 2.7.1.16). Genes: GON26_20625 (A0A6I4P0Z7)
  L-ribulose + ATP = L-ribulose 5-phosphate + ADP + H(+) [RHEA:22072]
